Protoporphyrin-IX biosynthesis in Oceanodroma tethys

Class: Porphyrin-containing compound metabolism. Proteins placed by automatic annotation (unreviewed entries).

Sub-pathway: 5-aminolevulinate from glycine
Step 1 of 1: 5-aminolevulinate synthase (EC 2.3.1.37). Genes: Alas1 (HYDTET_R01282, A0A7K9MTB0)
  succinyl-CoA + glycine + H(+) = 5-aminolevulinate + CO2 + CoA [RHEA:12921]

Sub-pathway: coproporphyrinogen-III from 5-aminolevulinate
Step 1 of 4: porphobilinogen synthase (EC 4.2.1.24). Genes: Alad (HYDTET_R03845, A0A7K9MFM4)
  2 5-aminolevulinate = porphobilinogen + 2 H2O + H(+) [RHEA:24064]
Step 2 of 4: hydroxymethylbilane synthase (EC 2.5.1.61). Genes: Hmbs (HYDTET_R12858, A0A7K9M2A2)
  4 porphobilinogen + H2O = hydroxymethylbilane + 4 NH4(+) [RHEA:13185]
Step 3 of 4: uroporphyrinogen-III synthase (EC 4.2.1.75). Genes: Uros (HYDTET_R11217, A0A7K9M916)
  hydroxymethylbilane = uroporphyrinogen III + H2O [RHEA:18965]
Step 4 of 4: uroporphyrinogen decarboxylase (EC 4.1.1.37). Genes: Urod (HYDTET_R10341, A0A7K9MCZ0)
  uroporphyrinogen III + 4 H(+) = coproporphyrinogen III + 4 CO2 [RHEA:19865]
  uroporphyrinogen I + 4 H(+) = coproporphyrinogen I + 4 CO2 [RHEA:31239]

Sub-pathway: protoporphyrinogen-IX from coproporphyrinogen-III (O2 route)
Step 1 of 1: coproporphyrinogen oxidase (EC 1.3.3.3). Genes: Cpox (HYDTET_R02871, A0A7K9MK94)
  coproporphyrinogen III + O2 + 2 H(+) = protoporphyrinogen IX + 2 CO2 + 2 H2O [RHEA:18257]

Sub-pathway: protoporphyrin-IX from protoporphyrinogen-IX
Step 1 of 1: protoporphyrinogen oxidase (EC 1.3.3.4). Genes: Ppox (HYDTET_R15119, A0A7K9M7S0)
  protoporphyrinogen IX + 3 O2 = protoporphyrin IX + 3 H2O2 [RHEA:25576]
